AGORA2 Achromobacter xylosoxidans ERR2221245: Vitamin B6 metabolism
Organism: Achromobacter xylosoxidans ERR2221245
12 reactions and 13 genes.

- D-Erythrose 4-phosphate + Water + Nicotinamide adenine dinucleotide <=> 4-Phospho-D-erythronate + 2 proton + Nicotinamide adenine dinucleotide - reduced in the cytosol. Erythrose 4-phosphate dehydrogenase (EC 1.2.1.72), encoded by ERR2221245.contigs.RAST.CDS.918. MetaNetX MNXR1822.
- 3-Amino-2-oxopropyl phosphate + 1-deoxy-D-xylulose 5-phosphate => 2 Water + proton + Pyridoxine 5-phosphate + hydrogenphosphate in the cytosol. pyridoxine 5-phosphate synthase (EC 2.6.99.2), encoded by ERR2221245.contigs.RAST.CDS.234. MetaNetX MNXR8716.
- O2 + Pyridoxine 5-phosphate => Hydrogen peroxide + Pyridoxal 5-phosphate in the cytosol. Pyridoxine 5-Phosphate Oxidase (EC 1.4.3.5), encoded by ERR2221245.contigs.RAST.CDS.2309. MetaNetX MNXR4138.
- Nicotinamide adenine dinucleotide + Pyridoxine 5-phosphate => proton + Nicotinamide adenine dinucleotide - reduced + Pyridoxal 5-phosphate in the cytosol. pyridoxine 5-phosphate oxidase (anaerboic (EC 1.4.3.5), no gene assigned.
- Glyceraldehyde 3-phosphate + L-glutamine + D-ribulose 5-phosphate(2-) => L-glutamate + 3 Water + proton + hydrogenphosphate + Pyridoxal 5-phosphate in the cytosol. Pyridoxine biosynthesis glutamine amidotransferase (EC 2.4.2.-), no gene assigned. MetaNetX MNXR79873.
- L-glutamate + 2-Oxo-3-hydroxy-4-phosphobutanoate <=> 2-Oxoglutarate + O-Phospho-4-hydroxy-L-threonine in the cytosol. O-Phospho-4-hydroxy-L-threonine:2-oxoglutarate aminotransferase (EC 2.6.1.52), encoded by ERR2221245.contigs.RAST.CDS.5005. MetaNetX MNXR32039.
- Water + O-Phospho-4-hydroxy-L-threonine => 4-Hydroxy-L-threonine + hydrogenphosphate in the cytosol. 4-Hydroxy-L-threonine synthase (EC 4.2.3.1), encoded by ERR2221245.contigs.RAST.CDS.5564 or ERR2221245.contigs.RAST.CDS.4862 or ERR2221245.contigs.RAST.CDS.5176. MetaNetX MNXR239.
- Nicotinamide adenine dinucleotide + O-Phospho-4-hydroxy-L-threonine <=> 2-Amino-3-oxo-4-phosphonooxybutyrate + proton + Nicotinamide adenine dinucleotide - reduced in the cytosol. NAD-dependent threonine 4-phosphate dehydrogenase (EC 1.1.1.262), encoded by ERR2221245.contigs.RAST.CDS.5322 or ERR2221245.contigs.RAST.CDS.1949 or ERR2221245.contigs.RAST.CDS.5321 or ERR2221245.contigs.RAST.CDS.2495 or ERR2221245.contigs.RAST.CDS.5120. MetaNetX MNXR85368.
- ATP + Pyridoxamine => ADP + proton + Pyridoxamine 5-phosphate in the cytosol. Pyridoxamine Kinase (EC 2.7.1.35), encoded by ERR2221245.contigs.RAST.CDS.4579. Rhea 25107; KEGG R02493; MetaNetX MNXR103357.
- Water + O2 + Pyridoxamine 5-phosphate => Hydrogen peroxide + Ammonium + Pyridoxal 5-phosphate in the cytosol. Pyridoxamine 5-Phosphate Oxidase (EC 1.4.3.5), encoded by ERR2221245.contigs.RAST.CDS.2309. MetaNetX MNXR84084.
- ATP + Pyridoxal => ADP + proton + Pyridoxal 5-phosphate in the cytosol. Pyridoxal Kinase (EC 2.7.1.35), encoded by ERR2221245.contigs.RAST.CDS.4579. Rhea 10227; KEGG R00174; MetaNetX MNXR103361.
- ATP + Pyridoxine => ADP + proton + Pyridoxine 5-phosphate in the cytosol. Pyridoxine Kinase (EC 2.7.1.35), encoded by ERR2221245.contigs.RAST.CDS.4579. Rhea 25111; KEGG R01909; MetaNetX MNXR103362.